RNA processing > organelle machinery > RNA modification > C-to-U RNA editing > RNA editing factor (ORRM)
Solanum lycopersicum, MapMan bin assignment (MapMan store resource 539)

Identifier: 16.6.2.2.2
Parent bin: RNA processing > organelle machinery > RNA modification > C-to-U RNA editing

Genes assigned to this bin (7):
- LOC101246778 (organelle RRM domain-containing protein 1, chloroplastic)
- LOC101247067 (glycine-rich RNA-binding protein 4, mitochondrial)
- LOC101254436 (glycine-rich RNA-binding protein 2, mitochondrial)
- LOC101257264 (glycine-rich RNA-binding protein 4, mitochondrial)
- LOC101261381 (glycine-rich RNA-binding protein 3, mitochondrial)
- LOC101264445 (organelle RRM domain-containing protein 2, mitochondrial)
- ORRM4 (RNA recognition motif-containing protein ORRM4)
